Pathway: Amino sugar and nucleotide sugar metabolism - Paenarthrobacter aurescens
KEGG pathway aau00520
Organism: Paenarthrobacter aurescens (Prokaryotes > Bacteria > Actinomycetota > Paenarthrobacter)
Genes are placed on KEGG's reference pathway by orthology. The organism may not use every step.
Class: Metabolism > Glycan biosynthesis and metabolism

UDP-MurNAc biosynthesis, Fru-6P => UDP-MurNAc (module M00995, complete in this genome):
1) D-Fructose 6-phosphate => D-Glucosamine 6-phosphate. L-Glutamine + D-Fructose 6-phosphate <=> L-Glutamate + D-Glucosamine 6-phosphate (R00768, EC 2.6.1.16). Catalysed by glutamine---fructose-6-phosphate transaminase (isomerizing): glmS (AAur_2900).
2) D-Glucosamine 6-phosphate <=> alpha-D-Glucosamine 1-phosphate. alpha-D-Glucosamine 1-phosphate <=> D-Glucosamine 6-phosphate (R02060, EC 5.4.2.10). Catalysed by phosphoglucosamine mutase: glmM (AAur_2903).
3) alpha-D-Glucosamine 1-phosphate => N-Acetyl-alpha-D-glucosamine 1-phosphate. Acetyl-CoA + alpha-D-Glucosamine 1-phosphate <=> CoA + N-Acetyl-alpha-D-glucosamine 1-phosphate (R05332, EC 2.3.1.157). Catalysed by bifunctional UDP-N-acetylglucosamine pyrophosphorylase / glucosamine-1-phosphate N-acetyltransferase: AAur_1343.
4) N-Acetyl-alpha-D-glucosamine 1-phosphate => UDP-N-acetyl-alpha-D-glucosamine. UTP + N-Acetyl-alpha-D-glucosamine 1-phosphate <=> Diphosphate + UDP-N-acetyl-alpha-D-glucosamine (R00416, EC 2.7.7.23). Catalysed by bifunctional UDP-N-acetylglucosamine pyrophosphorylase / glucosamine-1-phosphate N-acetyltransferase: AAur_1343.
5) UDP-N-acetyl-alpha-D-glucosamine => UDP-N-acetyl-3-(1-carboxyvinyl)-D-glucosamine. Phosphoenolpyruvate + UDP-N-acetyl-alpha-D-glucosamine <=> UDP-N-acetyl-3-(1-carboxyvinyl)-D-glucosamine + Orthophosphate (R00660, EC 2.5.1.7). Catalysed by UDP-N-acetylglucosamine 1-carboxyvinyltransferase: murA (AAur_2484), AAur_3667.
6) UDP-N-acetyl-3-(1-carboxyvinyl)-D-glucosamine => UDP-N-acetylmuramate. UDP-N-acetylmuramate + NAD+ <=> UDP-N-acetyl-3-(1-carboxyvinyl)-D-glucosamine + NADH + H+ (R03191, EC 1.3.1.98). Catalysed by UDP-N-acetylmuramate dehydrogenase: murB (AAur_2999). Alternatively: UDP-N-acetylmuramate + NADP+ <=> UDP-N-acetyl-3-(1-carboxyvinyl)-D-glucosamine + NADPH + H+ (R03192, EC 1.3.1.98). Catalysed by UDP-N-acetylmuramate dehydrogenase: murB.

UDP-Glc biosynthesis, Glc => UDP-Glc (module M00549, complete in this genome):
1) alpha-D-Glucose => alpha-D-Glucose 6-phosphate. ATP + alpha-D-Glucose <=> ADP + alpha-D-Glucose 6-phosphate (R01786, EC 2.7.1.2). Catalysed by glucokinase: AAur_0824, glk (AAur_1467), glk (AAur_1688). Alternatively: Polyphosphate + alpha-D-Glucose <=> Polyphosphate + alpha-D-Glucose 6-phosphate (R02189, EC 2.7.1.63). Catalysed by polyphosphate glucokinase: ppgK (AAur_1727).
2) alpha-D-Glucose 6-phosphate <=> D-Glucose 1-phosphate. D-Glucose 1-phosphate <=> alpha-D-Glucose 6-phosphate (R00959, EC 5.4.2.2). Catalysed by phosphoglucomutase: pgm (AAur_0094).
3) D-Glucose 1-phosphate <=> UDP-glucose. UTP + D-Glucose 1-phosphate <=> Diphosphate + UDP-glucose (R00289, EC 2.7.7.9). Catalysed by UTP--glucose-1-phosphate uridylyltransferase: galU (AAur_2852), galU (AAur_pTC20227).

GDP-Man biosynthesis, Fru-6P => GDP-Man (module M01000, complete in this genome):
1) D-Fructose 6-phosphate <=> D-Mannose 6-phosphate. D-Mannose 6-phosphate <=> D-Fructose 6-phosphate (R00772, EC 5.3.1.8). Catalysed by mannose-6-phosphate isomerase: manA (AAur_1304).
2) D-Mannose 6-phosphate <=> D-Mannose 1-phosphate (R01818, EC 5.4.2.8). Catalysed by phosphomannomutase: manB (AAur_0836), AAur_1400.
3) D-Mannose 1-phosphate <=> GDP-mannose. GTP + D-Mannose 1-phosphate <=> Diphosphate + GDP-mannose (R00885, EC 2.7.7.13). Catalysed by mannose-1-phosphate guanylyltransferase: AAur_1248.

UDP-Gal biosynthesis, Gal => UDP-Gal (module M00554, complete in this genome):
1) alpha-D-Galactose => alpha-D-Galactose 1-phosphate. ATP + alpha-D-Galactose <=> ADP + alpha-D-Galactose 1-phosphate (R01092, EC 2.7.1.6). Catalysed by galactokinase: galK (AAur_1279).
2) alpha-D-Galactose 1-phosphate <=> UDP-alpha-D-galactose. UDP-glucose + alpha-D-Galactose 1-phosphate <=> D-Glucose 1-phosphate + UDP-alpha-D-galactose (R00955, EC 2.7.7.12). Catalysed by UDPglucose--hexose-1-phosphate uridylyltransferase: galT (AAur_1280).

UDP-Galf biosynthesis, UDP-Glc => UDP-Galf (module M01004, complete in this genome):
1) UDP-glucose <=> UDP-alpha-D-galactose (R00291, EC 5.1.3.2). Catalysed by UDP-glucose 4-epimerase: AAur_0120, galE (AAur_2794), galE (AAur_pTC20231).
2) UDP-alpha-D-galactose <=> UDP-alpha-D-galactofuranose (R00505, EC 5.4.99.9). Catalysed by UDP-galactopyranose mutase: glf (AAur_2676).

Further reactions:
* UDP-glucose => UDP-glucuronate. UDP-glucose + H2O + 2 NAD+ <=> UDP-glucuronate + 2 NADH + 2 H+ (R00286, EC 1.1.1.22). Catalysed by UDPglucose 6-dehydrogenase: AAur_1182, AAur_3170, AAur_4110.
* D-Glucosamine 6-phosphate => D-Fructose 6-phosphate. D-Glucosamine 6-phosphate + H2O <=> D-Fructose 6-phosphate + Ammonia (R00765, EC 3.5.99.6). Catalysed by glucosamine-6-phosphate deaminase: nagB (AAur_2579).
* Chitin => N-Acetyl-D-glucosamine. Chitin + H2O <=> N-Acetyl-D-glucosamine + Chitin (R01206, EC 3.2.1.14). Catalysed by chitinase: AAur_3218.
* N-Acetyl-D-mannosamine 6-phosphate <=> N-Acetyl-D-glucosamine 6-phosphate. N-Acetyl-D-glucosamine 6-phosphate <=> N-Acetyl-D-mannosamine 6-phosphate (R02087, EC 5.1.3.9). Catalysed by N-acylglucosamine-6-phosphate 2-epimerase: AAur_0823.
* N-Acetyl-D-glucosamine 6-phosphate => D-Glucosamine 6-phosphate. N-Acetyl-D-glucosamine 6-phosphate + H2O <=> D-Glucosamine 6-phosphate + Acetate (R02059, EC 3.5.1.25). Catalysed by N-acetylglucosamine-6-phosphate deacetylase: nagA (AAur_2589).
* Chitin => Chitobiose. Chitin + H2O <=> Chitobiose + Chitin (R02334, EC 3.2.1.14). Catalysed by chitinase: AAur_3218.
* Chitobiose => N-Acetyl-D-glucosamine. Chitobiose + H2O <=> 2 N-Acetyl-D-glucosamine (R00022, EC 3.2.1.52). Catalysed by beta-N-acetylhexosaminidase: AAur_2746, AAur_4075; hexosaminidase: nahA (AAur_0928), nahA (AAur_4089).
* N-Acetylmuramic acid 6-phosphate <=> N-Acetyl-D-glucosamine 6-phosphate. (R)-Lactate + N-Acetyl-D-glucosamine 6-phosphate <=> N-Acetylmuramic acid 6-phosphate + H2O (R08555, EC 4.2.1.126). Catalysed by N-acetylmuramic acid 6-phosphate etherase: AAur_1195.
* alpha-D-Glucose 6-phosphate <=> beta-D-Fructose 6-phosphate (R02740, EC 5.3.1.9). Catalysed by glucose-6-phosphate isomerase: pgi (AAur_2095).
* alpha-D-Glucose 6-phosphate <=> D-Fructose 6-phosphate (R13199, EC 5.3.1.9). Catalysed by glucose-6-phosphate isomerase: pgi.
* D-Glucose 1-phosphate <=> ADP-glucose. ATP + D-Glucose 1-phosphate <=> Diphosphate + ADP-glucose (R00948, EC 2.7.7.27). Catalysed by glucose-1-phosphate adenylyltransferase: glgC (AAur_2136).
* D-Glucose 1-phosphate => dTDP-glucose. dTTP + D-Glucose 1-phosphate <=> Diphosphate + dTDP-glucose (R02328, EC 2.7.7.24). Catalysed by glucose-1-phosphate thymidylyltransferase: rfbA (AAur_2166), rfbA (AAur_3159).
* UDP-L-arabinose <=> UDP-L-arabinofuranose (R09009, EC 5.4.99.9). Catalysed by UDP-galactopyranose mutase: glf.
* Arabinan => L-Arabinose. Arabinan + H2O <=> Arabinan + L-Arabinose (R01762, EC 3.2.1.55). Catalysed by alpha-L-arabinofuranosidase: abfA (AAur_0205), abfA (AAur_0688).
* D-Fructose => D-Fructose 6-phosphate. ATP + D-Fructose <=> ADP + D-Fructose 6-phosphate (R00760, EC 2.7.1.4). Catalysed by fructokinase: AAur_0061, AAur_0414, AAur_0694, AAur_1960, AAur_pTC20246.

Compounds on the reference map, across all species:
UDP-glucose; D-Glucose; UDP-N-acetyl-alpha-D-glucosamine; UDP-alpha-D-galactose; D-Fructose 6-phosphate; D-Fructose; GDP-mannose; D-Glucose 1-phosphate; N-Acetyl-D-glucosamine; D-Mannose; UDP-glucuronate; D-Xylose; UDP-D-xylose; D-Glucuronate; UDP-N-acetyl-D-galactosamine; D-Arabinose; L-Arabinose; alpha-D-Glucose; D-Mannose 6-phosphate; GDP-L-fucose; D-Glucosamine; D-Galacturonate; D-Glucosamine 6-phosphate; N-Acetyl-D-glucosamine 6-phosphate; GDP-glucose; alpha-D-Galactose 1-phosphate; Chitin; ADP-glucose; CDP-glucose; UDP-D-galacturonate; D-Mannose 1-phosphate; N-Acetyl-D-mannosamine; alpha-D-Glucose 6-phosphate; Pectin; Chitosan; dTDP-glucose; UDP-L-arabinose; GDP-D-mannuronate; alpha-D-Galactose; L-Fucose; UDP-N-acetylmuramate; N-Acetyl-D-galactosamine; UDP-N-acetyl-D-mannosamine; UDP-apiose; Chitobiose; D-Galactosamine; GDP-L-galactose; 1,4-beta-D-Xylan; Arabinan; N-Acetylmuramate; L-Fucose 1-phosphate; UDP-alpha-D-galactofuranose; alpha-D-Xylose 1-phosphate; beta-L-Arabinose 1-phosphate; 1-Phospho-alpha-D-galacturonate; N-Acetyl-D-mannosamine 6-phosphate; N-Acetyl-alpha-D-glucosamine 1-phosphate; UDP-N-acetyl-3-(1-carboxyvinyl)-D-glucosamine; D-Glucuronate 1-phosphate; D-Glucosaminide; alpha-D-Glucosamine 1-phosphate; N-Acetyl-D-galactosamine 6-phosphate; D-Galactosamine 6-phosphate; UDP-6-sulfoquinovose; GDP-L-gulose; alpha-D-Arabinopyranose 1-phosphate; N-Acetylmuramic acid 6-phosphate; GDP-D-arabinopyranose; N-Acetyl-alpha-D-galactosamine 1-phosphate; UDP-L-arabinofuranose; 1,6-Anhydro-N-acetyl-beta-muramate; N-Acetylmuramic acid alpha-1-phosphate; alpha-D-Galactosamine 1-phosphate

Modules complete in this genome:
* UDP-Glc biosynthesis, Glc => UDP-Glc (M00549)
* UDP-Gal biosynthesis, Gal => UDP-Gal (M00554)
* UDP-GlcNAc biosynthesis, prokaryotes, Fru-6P => UDP-GlcNAc (M00909)
* UDP-MurNAc biosynthesis, Fru-6P => UDP-MurNAc (M00995)
* UDP-Galf biosynthesis, UDP-Glc => UDP-Galf (M01004)
* GDP-Man biosynthesis, Fru-6P => GDP-Man (M01000)

Related pathways:
* Glycolysis / Gluconeogenesis; Pentose and glucuronate interconversions; Fructose and mannose metabolism; Galactose metabolism; Ascorbate and aldarate metabolism; Starch and sucrose metabolism; Streptomycin biosynthesis; Polyketide sugar unit biosynthesis; Acarbose and validamycin biosynthesis; Biosynthesis of various nucleotide sugars; Peptidoglycan biosynthesis
